Pyrroloquinoline quinone biosynthesis in Paracoccus homiensis

Class: Cofactor biosynthesis. Proteins placed by automatic annotation (unreviewed entries).

Member: pyrroloquinoline-quinone synthase (EC 1.3.3.11). Genes: pqqC (SAMN04489858_102308, A0A1I0ANV0)
  6-(2-amino-2-carboxyethyl)-7,8-dioxo-1,2,3,4,7,8-hexahydroquinoline-2,4-dicarboxylate + 3 O2 = pyrroloquinoline quinone + 2 H2O2 + 2 H2O + H(+) [RHEA:10692]
Member: PqqA peptide cyclase (EC 1.21.98.4). Genes: pqqE (SAMN04489858_102310, A0A1I0APC3)
  [PQQ precursor protein] + S-adenosyl-L-methionine = E-Y cross-linked-[PQQ precursor protein] + 5'-deoxyadenosine + L-methionine + H(+) [RHEA:56836]
Other members. Genes: pqqA (SAMN04489858_102306, A0A1I0ANC0), SAMN04489858_102309 (A0A1I0ANT8), pqqB (SAMN04489858_102307, A0A1I0APR5)
